Molybdopterin biosynthesis in Rhodoferax sediminis

Class: Cofactor biosynthesis. Proteins placed by automatic annotation (unreviewed entries).

Member: molybdopterin synthase (EC 2.8.1.12). Genes: EUB48_12280 (A0A515DC35)
  2 [molybdopterin-synthase sulfur-carrier protein]-C-terminal-Gly-aminoethanethioate + cyclic pyranopterin phosphate + H2O = molybdopterin + 2 [molybdopterin-synthase sulfur-carrier protein]-C-terminal Gly-Gly + 2 H(+) [RHEA:26333]
Member: molybdopterin adenylyltransferase (EC 2.7.7.75). Genes: EUB48_14265 (A0A515DD40)
  molybdopterin + ATP + H(+) = adenylyl-molybdopterin + diphosphate [RHEA:31331]
Member: molybdopterin molybdotransferase (EC 2.10.1.1). Genes: EUB48_09620 (A0A515DAS9), EUB48_12290 (A0A515DC56)
  adenylyl-molybdopterin + molybdate = Mo-molybdopterin + AMP + H(+) [RHEA:35047]
Member: GTP 3',8-cyclase (EC 4.1.99.22). Genes: moaA (EUB48_09630, A0A515DAR3)
  GTP + AH2 + S-adenosyl-L-methionine = (8S)-3',8-cyclo-7,8-dihydroguanosine 5'-triphosphate + 5'-deoxyadenosine + L-methionine + A + H(+) [RHEA:49576]
Member: cyclic pyranopterin monophosphate synthase (EC 4.6.1.17). Genes: moaC (EUB48_00640, A0A515D6D6)
  (8S)-3',8-cyclo-7,8-dihydroguanosine 5'-triphosphate = cyclic pyranopterin phosphate + diphosphate [RHEA:49580]
